Lipoprotein biosynthesis (diacylglyceryl transfer) in Paenibacillus tianmuensis

Class: Protein modification. Proteins placed by automatic annotation (unreviewed entries).

Member: phosphatidylglycerol--prolipoprotein diacylglyceryl transferase (EC 2.5.1.145). Genes: lgt (SAMN04487970_102954, A0A1G4SIW4)
  L-cysteinyl-[prolipoprotein] + a 1,2-diacyl-sn-glycero-3-phospho-(1'-sn-glycerol) = an S-1,2-diacyl-sn-glyceryl-L-cysteinyl-[prolipoprotein] + sn-glycerol 1-phosphate + H(+) [RHEA:56712]
